A KEGG organism pathway
Organism: Paracoccus mutanolyticus (Prokaryotes > Bacteria > Alphaproteobacteria > Paracoccus)
Genes are placed on KEGG's reference pathway by orthology. The organism may not use every step.
Only part of this genome's gene assignments is listed here.

Genes:
- DPM13_07060: exodeoxyribonuclease III [K01142; EC 3.1.11.2]
- xth (DPM13_14470): exodeoxyribonuclease III [K01142; EC 3.1.11.2]
- DPM13_17915: DNA-3-methyladenine glycosylase 2 family protein [K01247; EC 3.2.2.21]
- DPM13_16955: DNA ligase (NAD(+)) LigA [K01972; EC 6.5.1.2]
- DPM13_05485: A\/G-specific adenine glycosylase [K03575; EC 3.2.2.31]
- DPM13_13930: uracil-DNA glycosylase [K03648; EC 3.2.2.27]
- DPM13_07260: DNA-3-methyladenine glycosylase [K03652; EC 3.2.2.21]
- DPM13_02600: bifunctional DNA-formamidopyrimidine glycosylase\/DNA-(apurinic or apyrimidinic site) lyase [K10563; EC 3.2.2.23, 4.2.99.18]
- nth (DPM13_02825): endonuclease III [K10773; EC 3.2.2.-, 4.2.99.18]

This pathway is Base excision repair - Paracoccus mutanolyticus.
KEGG pathway pmut03410
Class: Genetic Information Processing > Replication and repair
